Organism: Brevundimonas subvibrioides ATCC 15264, genome GCF_000144605.1 (Alphaproteobacteria); 3 of 37 orthologous groups of one pathway present.

- MltE, Lytic murein transglycosylase or regulatory protein (may contain LysM/invasin domain), includes type III secretion system proteins IagB/IpgF/YsaH (COG0741): BRESU_RS06540 (WP_013268737.1, 581 aa), BRESU_RS12520 (WP_013269925.1, 683 aa)
- SctN, Flagellar biosynthesis/Type III secretion system ATPase FliI/YscN/InvC/EscN, SctN family (COG1157): BRESU_RS05995 (WP_013268622.1, 446 aa)
- SctQ, Flagellar biosynthesis/Type III secretion system protein FliN/YscQ/SpaO/HrcQ, SctQ family (COG1886): BRESU_RS11900 (WP_013269806.1, 83 aa), BRESU_RS14020 (WP_156796324.1, 110 aa)
Not found in this genome: FlgN (COG3418), LcrH (COG6021), LcrQ (COG6030), SctA (COG6009), SctB (COG6010), SctD (COG6011), SctE (COG5613), SctF (COG6012), SctG (COG3126), SctI (COG6013), SctJ (COG4669), SctK (COG6014), SctL (COG1317), SctO (COG6015), SctP (COG6016), SctR (COG4790), SctS (COG4794), SctT (COG4791), SctU (COG4792), SctV (COG4789), SctW (COG6017), SycN (COG6023), TyeA (COG6024), YlqH (COG2257), YopE (COG6025), YopH (COG5599), YopM (COG4886), YopP (COG6026), YopR (COG6028), YopT (COG6029), YscB (COG6020), YscE (COG6019), YscG (COG6018), YscX (COG6022)

Pathway or system: Type III secretion system.
